RNA biosynthesis > transcriptional regulation > NIN-like  transcription factor superfamily > transcription factor (RKD)
Allium sativum, MapMan bin assignment (PLAZA 5.0)

Identifier: 15.5.6.1
Parent bin: RNA biosynthesis > transcriptional regulation > NIN-like  transcription factor superfamily

Genes assigned to this bin (11):
Asa8G04920, Asa0G01787, Asa3G01885, Asa6G01811, Asa1G00348, Asa0G02151, Asa6G01810, Asa4G01626, Asa3G02223, Asa7G03228, Asa4G03880
